AGORA2 Oceanobacillus massiliensis str N diop: Valine, leucine, and isoleucine metabolism
Organism: Oceanobacillus massiliensis str N diop
38 reactions and 27 genes.
Reactions are grouped by the subsystem they have in other AGORA2 strains.

reaction | equation | compartment | EC | gene rule | PMID
(R)-2,3-Dihydroxy-3-methylpentanoate:NADP+ oxidoreductase | (R)-2,3-Dihydroxy-3-methylpentanoate + NADP+ <-> (R)-3-Hydroxy-3-methyl-2-oxopentanoate + H+ + NADPH | cytoplasm | 1.1.1.86 | OMHG_RS01955 | -
(S)-2-Aceto-2-hydroxybutanoate isomerase | (S)-2-Aceto-2-hydroxybutanoate <-> (R)-3-Hydroxy-3-methyl-2-oxopentanoate | cytoplasm | 1.1.1.86, 5.4.99.3 | OMHG_RS01955 | -
(S)-2-methylbutanoyl-CoA:enzyme N6-(dihydrolipoyl)lysine S-(2-methylbutanoyl)transferase | 2-methylbutanoyl-CoA(4-) + dihydrolipoamide <-> S-(2-Methylbutanoyl)-dihydrolipoamide + CoA | cytoplasm | 2.3.1.168 | OMHG_RS10670 | -
3-methylbutanoyl-CoA:enzyme N6-(dihydrolipoyl)lysine | dihydrolipoamide + Isovaleryl-CoA <-> S-(2-Methylbutanoyl)-dihydrolipoamide + CoA | cytoplasm | 2.3.1.168 | OMHG_RS10670 | -
LPAMMBT2 | 2-Methyl-1-hydroxybutyl-TPP + lipoamide <-> S-(2-Methylbutanoyl)-dihydrolipoamide + Thiamine diphosphate | cytoplasm | 1.2.4.4 | OMHG_RS10680 and OMHG_RS10675 | -
Branched-chain alpha-keto acid dehydrogenase, E1 component, beta subunit (EC 1.2.4.4) | 3-methyl-2-oxobutanoate + H+ + Thiamine diphosphate -> 2-Methyl-1-hydroxypropyl-TPP + CO2 | cytoplasm | 1.2.4.4 | OMHG_RS10675 and OMHG_RS10680 | -
LPAMMPT | 2-Methyl-1-hydroxypropyl-TPP + lipoamide <-> S-(2-Methylpropanoyl)-dihydrolipoamide + Thiamine diphosphate | cytoplasm | 1.2.4.4 | OMHG_RS10675 and OMHG_RS10680 | -
2-methylpropanoyl-coa[c]:enzyme N6-(dihydrolipoyl)lysine | dihydrolipoamide + isobutyryl-CoA(4-) <-> S-(2-Methylpropanoyl)-dihydrolipoamide + CoA | cytoplasm | 2.3.1.168 | OMHG_RS10670 | -
3 methyl 2 oxopentanoate decarboxylase | 3-methyl-2-oxopentanoate + H+ + Thiamine diphosphate -> 2-Methyl-1-hydroxybutyl-TPP + CO2 | cytoplasm | 1.2.4.4 | OMHG_RS10675 and OMHG_RS10680 | -
4-methyl-2-oxopentanoate decarboxylase | 4-methyl-2-oxopentanoate + H+ + Thiamine diphosphate -> 3-Methyl-1-hydroxybutyl-TPP + CO2 | cytoplasm | 1.2.4.4 | OMHG_RS10680 and OMHG_RS10675 | -
LPAMMBT | 3-Methyl-1-hydroxybutyl-TPP + lipoamide <-> S-(3-Methylbutanoyl)-dihydrolipoamide + Thiamine diphosphate | cytoplasm | 1.2.4.4 | OMHG_RS10680 and OMHG_RS10675 | -
(S)-2-Aceto-2-hydroxybutanoate pyruvate-lyase (carboxylating) | 2-Oxobutanoate + Hydroxy ethyl Thiamin diphosphate <-> (S)-2-Aceto-2-hydroxybutanoate + Thiamine diphosphate | cytoplasm | 2.2.1.6 | OMHG_RS01965 and OMHG_RS01960 | -
pyruvatethiamin diphosphate acetaldehydetransferase | H+ + Pyruvate + Thiamine diphosphate -> CO2 + Hydroxy ethyl Thiamin diphosphate | cytoplasm | 2.2.1.6 | (OMHG_RS01965 and OMHG_RS01960) or (OMHG_RS07050 and unknown gene) | -
2-Acetolactate pyruvate-lyase (carboxylating) | (S)-2-Acetolactate + Thiamine diphosphate <-> Hydroxy ethyl Thiamin diphosphate + Pyruvate | cytoplasm | 2.2.1.6 | OMHG_RS01965 and OMHG_RS01960 | -
Lipoamide synthase | S-Acetyldihydrolipoamide + Thiamine diphosphate -> Hydroxy ethyl Thiamin diphosphate + lipoamide | cytoplasm | 1.2.4.1 | OMHG_RS07050 and unknown gene | -
(S)-2-methylbutanoyl-CoA:oxygen 2,3-oxidoreductase | 2 2-methylbutanoyl-CoA(4-) + O2 -> 2 2-methylcrotonoyl-CoA(4-) + 2 H2O | cytoplasm | 1.3.8.1 | OMHG_RS13455 or OMHG_RS03640 or OMHG_RS00685 or OMHG_RS03635 | -
3-Methylbutanoyl-CoA:(acceptor) 2,3-oxidoreductase | FAD + Isovaleryl-CoA <-> 3-methylbut-2-enoyl-CoA(4-) + FADH2 | cytoplasm | 1.3.8.4 | OMHG_RS05700 | -
Methylcrotonyl-CoA carboxylase | 3-methylbut-2-enoyl-CoA(4-) + ATP + Bicarbonate <-> trans-3-methylglutaconyl-CoA(5-) + ADP + H+ + phosphate | cytoplasm | 6.4.1.4 | OMHG_RS05680 and unknown gene | -
acyl-CoA dehydrogenase (Isobutiryl-CoA) | 2 isobutyryl-CoA(4-) + O2 -> 2 2-Methylprop-2-enoyl-CoA + 2 H2O | cytoplasm | 1.3.8.1 | OMHG_RS03640 or OMHG_RS00685 or OMHG_RS03635 or OMHG_RS13455 | -
dihydroxy-acid dehydratase (2,3-dihydroxy-3-methylbutanoate) | (R)-2,3-Dihydroxy-3-methylbutanoate -> 3-methyl-2-oxobutanoate + H2O | cytoplasm | 4.2.1.9 | OMHG_RS01970 | -
3-methyl-2-oxobutanoate synthase | 3-Carboxy-3-hydroxy-4-methylpentanoate + CoA + H+ <-> 3-methyl-2-oxobutanoate + Acetyl-CoA + H2O | cytoplasm | 2.3.3.13, 4.1.3.12 | OMHG_RS01950 | -
Valine dehydrogenase (NAD+) | H2O + NAD+ + L-valine <-> 3-methyl-2-oxobutanoate + H+ + NADH + Ammonium | cytoplasm | 1.4.1.23 | OMHG_RS10695 | -
Valine Transaminase | 2-Oxoglutarate + L-valine <-> 3-methyl-2-oxobutanoate + L-glutamate | cytoplasm | 2.6.1.42, 2.6.1.6 | OMHG_RS01985 | -
Isoleucine Transaminase | 2-Oxoglutarate + L-isoleucine <-> 3-methyl-2-oxopentanoate + L-glutamate | cytoplasm | 2.6.1.42 | OMHG_RS01985 | -
Leucine Transaminase | 2-Oxoglutarate + L-leucine <-> 4-methyl-2-oxopentanoate + L-glutamate | cytoplasm | 2.6.1.42, 2.6.1.6, 2.6.1.67 | OMHG_RS01985 | -
Dihydroxy-acid dehydratase (2,3-dihydroxy-3-methylpentanoate) | (R)-2,3-Dihydroxy-3-methylpentanoate -> 3-methyl-2-oxopentanoate + H2O | cytoplasm | 4.2.1.9 | OMHG_RS01970 | -
3 hydroxyisobutyrate dehydrogenase | 3-hydroxy-2-methylpropanoate + NAD+ -> 2-methyl-3-oxopropanoate + H+ + NADH | cytoplasm | 1.1.1.31 | OMHG_RS09615 or OMHG_RS00695 or OMHG_RS09620 | -
methylmalonate-semialdehyde dehydrogenase | 2-methyl-3-oxopropanoate + CoA + NAD+ -> CO2 + NADH + Propanoyl-CoA | cytoplasm | 1.2.1.27 | OMHG_RS13175 | -
3-isopropylmalate dehydrogenase (EC 1.1.1.85) | 3-Carboxy-2-hydroxy-4-methylpentanoate + NAD+ <-> 3-Carboxy-4-methyl-2-oxopentanoate + H+ + NADH | cytoplasm | 1.1.1.85 | OMHG_RS01945 | -
3-isopropylmalate dehydratase | 3-Carboxy-2-hydroxy-4-methylpentanoate <-> 2-Isopropylmaleate + H2O | cytoplasm | 4.2.1.33 | OMHG_RS01940 or (OMHG_RS01940 and unknown gene) | -
2-isopropylmalate hydratase | 2-Isopropylmaleate + H2O <-> 3-Carboxy-3-hydroxy-4-methylpentanoate | cytoplasm | 4.2.1.33 | OMHG_RS01940 or (OMHG_RS01940 and unknown gene) | -
ketol-acid reductoisomerase (2,3-dihydroxy-3-methylbutanoate) | (R)-2,3-Dihydroxy-3-methylbutanoate + NADP+ <-> (S)-2-Acetolactate + H+ + NADPH | cytoplasm | 1.1.1.86 | OMHG_RS01955 | -
(S)-2-Acetolactate isomerase | (S)-2-Acetolactate <-> 2-Oxo-3-hydroxyisovalerate | cytoplasm | 5.4.99.3, 1.1.1.86 | OMHG_RS01955 | -
ketol-acid reductoisomerase (2,3-dihydroxy-3-methylbutanoate) | (R)-2,3-Dihydroxy-3-methylbutanoate + NADP+ <-> 2-Oxo-3-hydroxyisovalerate + H+ + NADPH | cytoplasm | 1.1.1.86 | OMHG_RS01955 | -
L-leucine:NAD+ oxidoreductase(deaminating) irreversible | H2O + L-leucine + NAD+ -> 4-methyl-2-oxopentanoate + H+ + NADH + Ammonium | cytoplasm | - | OMHG_RS10695 | -
ile-L[c]:nad[c]+ oxidoreductase(deaminating) irreversible | H2O + L-isoleucine + NAD+ -> 3-methyl-2-oxopentanoate + H+ + NADH + Ammonium | cytoplasm | - | OMHG_RS10695 | -
2-Methylacetyl-CoA thiolase | 2-methylacetoacetyl-CoA(4-) + CoA -> Acetyl-CoA + Propanoyl-CoA | cytoplasm | 2.3.1.16 | OMHG_RS03650 or OMHG_RS01080 or OMHG_RS00690 or OMHG_RS02165 | -
methylmalonate-semialdehyde dehydrogenase (malonic semialdehyde) | CoA + 3-oxopropanoate + NAD+ -> Acetyl-CoA + CO2 + NADH | cytoplasm | 1.2.1.27 | OMHG_RS13175 | -

Genes: OMHG_RS01955, OMHG_RS10670, OMHG_RS10675, OMHG_RS10680, OMHG_RS01950, OMHG_RS01965, OMHG_RS01960, OMHG_RS07050, OMHG_RS13455, OMHG_RS03640, OMHG_RS00685, OMHG_RS03635, OMHG_RS05700, OMHG_RS01970, OMHG_RS09615, OMHG_RS00695, OMHG_RS09620, OMHG_RS01985, OMHG_RS01945, OMHG_RS01940, OMHG_RS10695, OMHG_RS03650, OMHG_RS01080, OMHG_RS00690, OMHG_RS02165, OMHG_RS05680, OMHG_RS13175